A KEGG organism pathway
Organism: Gloeothece citriformis (Prokaryotes > Bacteria > Cyanobacteriota > Gloeothece)
The steps and any description are KEGG's general ones. This genome's genes are matched to them by orthology.

Reaction sequence 1 (genes listed for only part of it)
1) D-Galactose => alpha-D-Galactose. Reaction R10619. No gene is listed for this step.
2) alpha-D-Galactose => alpha-D-Galactose 1-phosphate. Reaction R01092. No gene is listed for this step.
3) alpha-D-Galactose 1-phosphate + UDP-glucose <=> UDP-alpha-D-galactose + D-Glucose 1-phosphate. UDP-glucose + alpha-D-Galactose 1-phosphate <=> D-Glucose 1-phosphate + UDP-alpha-D-galactose (R00955, EC 2.7.7.12). Catalysed by UDPglucose--hexose-1-phosphate uridylyltransferase: PCC7424_0267.
4) UDP-alpha-D-galactose <=> UDP-glucose. UDP-glucose <=> UDP-alpha-D-galactose (R00291, EC 5.1.3.2). Catalysed by UDP-glucose 4-epimerase: PCC7424_4242.

Further reactions
* D-Tagatose 6-phosphate <=> D-Tagatose 1,6-bisphosphate. D-Tagatose 6-phosphate + ATP <=> D-Tagatose 1,6-bisphosphate + ADP (R03236, EC 2.7.1.11). Catalysed by ATP-dependent phosphofructokinase / diphosphate-dependent phosphofructokinase: PCC7424_1263, PCC7424_2934.
* alpha-D-Glucose <=> alpha-D-Glucose 6-phosphate. ATP + alpha-D-Glucose <=> ADP + alpha-D-Glucose 6-phosphate (R01786, EC 2.7.1.2). Catalysed by glucokinase: PCC7424_2333; glucokinase: PCC7424_5352.
* Sucrose => D-Glucose + D-Fructose. Sucrose + H2O <=> D-Fructose + D-Glucose (R00801, EC 3.2.1.20, 3.2.1.26). Catalysed by alpha-glucosidase: PCC7424_0521, PCC7424_1902; beta-fructofuranosidase: PCC7424_2774.
* Raffinose => Melibiose. Raffinose + H2O <=> Melibiose + D-Fructose (R02410, EC 3.2.1.26). Catalysed by beta-fructofuranosidase: PCC7424_2774.
* Stachyose => D-Gal alpha 1->6D-Gal alpha 1->6D-Glucose. Stachyose + H2O <=> D-Gal alpha 1->6D-Gal alpha 1->6D-Glucose + D-Fructose (R03635, EC 3.2.1.26). Catalysed by beta-fructofuranosidase: PCC7424_2774.
* D-Glucose 1-phosphate <=> UDP-glucose. UTP + D-Glucose 1-phosphate <=> Diphosphate + UDP-glucose (R00289, EC 2.7.7.9). Catalysed by UTP---glucose-1-phosphate uridylyltransferase: PCC7424_1511.
* D-Glucose 1-phosphate <=> alpha-D-Glucose 6-phosphate (R00959, EC 5.4.2.2). Catalysed by phosphoglucomutase: PCC7424_4132.

The pathway described above: Galactose metabolism - Gloeothece citriformis
KEGG pathway cyc00052
Class: Metabolism > Carbohydrate metabolism
